# Ascorbate and aldarate metabolism - Mycobacterium ostraviense
KEGG pathway mot00053
Organism: Mycobacterium ostraviense (Prokaryotes > Bacteria > Actinomycetota > Mycobacterium)
Projected from a reference pathway through KEGG orthologs, so not all of it need apply to this organism.
Only part of this genome's gene assignments is listed here.
Class: Metabolism > Carbohydrate metabolism

## Reactions
- D-Glucuronolactone <=> D-Glucarate. D-Glucuronolactone + NAD+ + 2 H2O <=> D-Glucarate + NADH + H+ (R02957, EC 1.2.1.3). Catalysed by aldehyde dehydrogenase (NAD+): LTS72_00525, LTS72_01720, LTS72_04050, LTS72_05430, LTS72_23565, LTS72_24070.
- 2,5-Dioxopentanoate <=> 2-Oxoglutarate. 2,5-Dioxopentanoate + NADP+ + H2O <=> 2-Oxoglutarate + NADPH + H+ (R00264, EC 1.2.1.3). Catalysed by aldehyde dehydrogenase (NAD+): LTS72_00525, LTS72_01720, LTS72_04050, LTS72_05430, LTS72_23565, LTS72_24070.
